Alpha-ribazole biosynthesis in Chryseobacterium flavum

Class: Nucleoside biosynthesis. Proteins placed by automatic annotation (unreviewed entries).

Sub-pathway: alpha-ribazole from 5,6-dimethylbenzimidazole
Step 1 of 2: nicotinate-nucleotide--dimethylbenzimidazole phosphoribosyltransferase (EC 2.4.2.21). Genes: cobT (DRF59_17970, A0A3D9CGX3)
  5,6-dimethylbenzimidazole + nicotinate beta-D-ribonucleotide = alpha-ribazole 5'-phosphate + nicotinate + H(+) [RHEA:11196]
